Organism: Cellulophaga fucicola. Proteins placed by automatic annotation (unreviewed entries).

Sub-pathway: (R,R)-butane-2,3-diol from pyruvate
Step 2 of 3: acetolactate decarboxylase (EC 4.1.1.5). Genes: SAMN05660313_02094 (A0A1K1PP72)
  (2S)-2-acetolactate + H(+) = (R)-acetoin + CO2 [RHEA:21580]

Pathway: (R,R)-butane-2,3-diol biosynthesis (polyol metabolism) in Cellulophaga fucicola.
